# Carbohydrate metabolism > starch metabolism > biosynthesis > starch synthase activities > amylose biosynthesis regulatory scaffold protein

Organism: Medicago truncatula
Source: MapMan bin assignment (PLAZA 5.0)

Genes assigned to this bin (1):
- Medtr3g065930

Identifier: 3.2.2.4.7
Parent bin: Carbohydrate metabolism > starch metabolism > biosynthesis > starch synthase activities
